# VCAM1
Organism: Macaca mulatta

Receptors in cell-cell communication lists:
ITGA4: listed by ConnectomeDB2025; inferred from the human pair; PMID 11751331, 29789438, 9235944
ITGA9: listed by ConnectomeDB2025; inferred from the human pair; PMID 10209034
ITGAD: listed by ConnectomeDB2025; inferred from the human pair; PMID 10438935
ITGB1: listed by ConnectomeDB2025; inferred from the human pair; PMID 11751331, 1689216, 9235944
ITGB2: listed by ConnectomeDB2025; inferred from the human pair; PMID 10438935
ITGB7: listed by ConnectomeDB2025; inferred from the human pair; PMID 12682249, 29789438, 7687523